Glycerophospholipid metabolism in Natronococcus occultus SP4

Class: Membrane lipid metabolism. Proteins placed by automatic annotation (unreviewed entries).

Member: geranylgeranylglycerol-phosphate geranylgeranyltransferase (EC 2.5.1.42). Genes: Natoc_1281 (L0JXS1), Natoc_1065 (L0JXS8)
  sn-3-O-(geranylgeranyl)glycerol 1-phosphate + (2E,6E,10E)-geranylgeranyl diphosphate = 2,3-bis-O-(geranylgeranyl)-sn-glycerol 1-phosphate + diphosphate [RHEA:18109]
Member: sn-glycerol-1-phosphate dehydrogenase (EC 1.1.1.261). Genes: egsA (Natoc_2103, L0K0M7)
  sn-glycerol 1-phosphate + NADP(+) = dihydroxyacetone phosphate + NADPH + H(+) [RHEA:21416]
  sn-glycerol 1-phosphate + NAD(+) = dihydroxyacetone phosphate + NADH + H(+) [RHEA:21412]
Member: phosphoglycerol geranylgeranyltransferase (EC 2.5.1.41). Genes: Natoc_2675 (L0JZH4)
  sn-glycerol 1-phosphate + (2E,6E,10E)-geranylgeranyl diphosphate = sn-3-O-(geranylgeranyl)glycerol 1-phosphate + diphosphate [RHEA:23404]
Member: CDP-2,3-bis-(O-geranylgeranyl)-sn-glycerol synthase (EC 2.7.7.67). Genes: carS (Natoc_2624, L0K069)
  2,3-bis-O-(geranylgeranyl)-sn-glycerol 1-phosphate + CTP + H(+) = CDP-2,3-bis-O-(geranylgeranyl)-sn-glycerol + diphosphate [RHEA:25690]
